Protein homeostasis > ubiquitin-proteasome system > ubiquitin-fold protein deconjugation > ubiquitin deconjugation > UBP deubiquitinase activities > deubiquitinase (UBP26)
Secale cereale, MapMan bin assignment (PLAZA 5.0)

Identifier: 19.2.3.1.1.11
Parent bin: Protein homeostasis > ubiquitin-proteasome system > ubiquitin-fold protein deconjugation > ubiquitin deconjugation > UBP deubiquitinase activities

Genes assigned to this bin (1):
- GWHGASIY037945
